MapMan bin: Chromatin organisation > nucleosome remodeling > other chromatin remodeling activities > SSO1653-like group > chromatin remodeling factor (SHPRH)
Species: Anthoceros agrestis
Database: MapMan bin assignment (PLAZA 5.0)
Identifier: 12.4.8.2.1
Parent bin: Chromatin organisation > nucleosome remodeling > other chromatin remodeling activities > SSO1653-like group

Genes assigned to this bin (3):
- AagrBONN_evm.TU.Sc2ySwM_117.768
- AagrBONN_evm.TU.Sc2ySwM_344.3336
- AagrBONN_evm.TU.Sc2ySwM_368.3444
